L-arginine biosynthesis in Indolivaga alginatilytica

Class: Amino-acid biosynthesis. Proteins placed by automatic annotation (unreviewed entries).

Sub-pathway: N(2)-acetyl-L-ornithine from L-glutamate
Step 2 of 4: acetylglutamate kinase (EC 2.7.2.8). Genes: argB (CLV62_15116, A0A2V3PHK7)
  N-acetyl-L-glutamate + ATP = N-acetyl-L-glutamyl 5-phosphate + ADP [RHEA:14629]
Step 3 of 4: N-acetyl-gamma-glutamyl-phosphate reductase (EC 1.2.1.38). Genes: argC (CLV62_11023, A0A2V3PNX7)
  N-acetyl-L-glutamate 5-semialdehyde + phosphate + NADP(+) = N-acetyl-L-glutamyl 5-phosphate + NADPH + H(+) [RHEA:21588]

Sub-pathway: carbamoyl phosphate from bicarbonate
Step 1 of 1: carbamoyl-phosphate synthase (glutamine-hydrolyzing) (EC 6.3.5.5). Genes: carA (CLV62_12454, A0A2V3PN44)
  hydrogencarbonate + L-glutamine + 2 ATP + H2O = carbamoyl phosphate + L-glutamate + 2 ADP + phosphate + 2 H(+) [RHEA:18633]
  L-glutamine + H2O = L-glutamate + NH4(+) [RHEA:15889]

Sub-pathway: L-arginine from L-ornithine and carbamoyl phosphate
Step 3 of 3: argininosuccinate lyase (EC 4.3.2.1). Genes: argH (CLV62_12946, A0A2V3PJB5)
  2-(N(omega)-L-arginino)succinate = fumarate + L-arginine [RHEA:24020]

Not placed at a step:
Member: N-succinylornithine carbamoyltransferase (EC 2.1.3.11). Genes: argF' (CLV62_10869, A0A2V3PRB5)
  N(2)-succinyl-L-ornithine + carbamoyl phosphate = N(2)-succinyl-L-citrulline + phosphate + H(+) [RHEA:25884]
Other members. Genes: CLV62_11025 (A0A2V3PQJ3), argR (CLV62_11027, A0A2V3PQW9)
